Organism: Lactuca sativa
Source: MapMan bin assignment (PLAZA 5.0)

Genes assigned to this bin (2):
- Lsat_1_v5_gn_4_112541
- Lsat_1_v5_gn_8_44280

MapMan bin: Photosynthesis > photophosphorylation > chlororespiration > NADH dehydrogenase-like (NDH) complex > assembly and maintenance > assembly factor (CRR3)
Identifier: 1.1.8.1.6.4
Parent bin: Photosynthesis > photophosphorylation > chlororespiration > NADH dehydrogenase-like (NDH) complex > assembly and maintenance
